# Selenocompound metabolism - Fidelibacter multiformis
KEGG pathway fml00450
Organism: Fidelibacter multiformis (Prokaryotes > Bacteria > Fidelibacterota > Fidelibacter)
The steps and any description are KEGG's general ones. This genome's genes are matched to them by orthology.
Only part of this genome's gene assignments is listed here.
Class: Metabolism > Metabolism of other amino acids

Reactions:
  L-Selenocysteine => L-Alanine + Hydrogen selenide. L-Selenocysteine + Reduced acceptor <=> Hydrogen selenide + L-Alanine + Acceptor (R03599, EC 4.4.1.16). Catalysed by cysteine desulfurase / selenocysteine lyase: FMIA91_22070.
  Selenate => Adenylyl selenate. ATP + Selenate <=> Diphosphate + Adenylyl selenate (R04929, EC 2.7.7.4). Catalysed by sulfate adenylyltransferase subunit 2: cysD (FMIA91_17940).
  Selenohomocysteine => L-Selenomethionine. Selenohomocysteine + 5-Methyltetrahydropteroyltri-L-glutamate <=> L-Selenomethionine + Tetrahydropteroyltri-L-glutamate (R09365, EC 2.1.1.13). Catalysed by 5-methyltetrahydrofolate--homocysteine methyltransferase: metH (FMIA91_06140).
  L-Selenomethionine => Methaneselenol. L-Selenomethionine + H2O <=> Methaneselenol + Ammonia + 2-Oxobutanoate (R04770, EC 4.4.1.11). Catalysed by methionine-gamma-lyase: megL (FMIA91_08900).
  L-Selenomethionine => Selenomethionyl-tRNA(Met). ATP + L-Selenomethionine + tRNA(Met) <=> AMP + Diphosphate + Selenomethionyl-tRNA(Met) (R04773, EC 6.1.1.10). Catalysed by methionyl-tRNA synthetase: metG (FMIA91_16080).
  Selenate => Selenite. Selenite + H2O + Ferricytochrome c <=> Selenate + Ferrocytochrome c (R07229, EC 1.97.1.9). Catalysed by putative selenate reductase: ygfK (FMIA91_20400).
  Selenite => Hydrogen selenide. Hydrogen selenide + 3 NADP+ + 3 H2O <=> Selenite + 3 NADPH + 5 H+ (R03596, EC 1.8.1.9). Catalysed by thioredoxin reductase (NADPH): trxB (FMIA91_05400).
  Methylselenic acid => Methaneselenol. 2 NADPH + 2 H+ + Methylselenic acid <=> 2 NADP+ + 2 H2O + Methaneselenol (R09372, EC 1.8.1.9). Catalysed by thioredoxin reductase (NADPH): trxB.
